Pathway: Viral life cycle - HIV-1 - Acinetobacter tandoii
KEGG pathway atn03250
Organism: Acinetobacter tandoii (Prokaryotes > Bacteria > other Gammaproteobacteria > Acinetobacter)
Projected from a reference pathway through KEGG orthologs, so not all of it need apply to this organism.
Class: Genetic Information Processing > Information processing in viruses

[Genes]
FM020_15885: peptidyl-prolyl cis-trans isomerase [K03767; EC 5.2.1.8]
